2800387.3 (emmamglass/ProbioticsAndWomensHealth): D-Alanine metabolism
Organism: Prevotella illustrans
3 reactions and 5 genes.
The model file names no subsystems; reactions are grouped by the subsystem or pathway that their identifiers have in BiGG, VMH, KEGG or MetaCyc, so a group may be only a fragment of its pathway.
Gene identifiers with a prefix, such as aps:CFPG_122, appear to be sequence matches in KEGG and can belong to other species.

1. ALAR (rxn38030_c), EC 5.1.1.1
   L-Alanine ⇌ D-Alanine  (cytosol)
   Genes: aps:CFPG_122

2. D-Alanine:poly(ribitol phosphate) ligase (AMP-forming) (rxn06227_c), EC 6.1.1.13
   D-Alanine + (Ribitol phosphate)n + ATP ⇌ O-D-Alanyl-poly(ribitol phosphate) + PPi + AMP + H+  (cytosol)
   Genes: ert:EUR_25080 or poc:NCTC13071_00580

3. ALAALAr (rxn38070_c), EC 6.3.2.4
   ATP + 2 D-Alanine → Ala-Ala + ADP + Phosphate + H+  (cytosol)
   Genes: poc:NCTC13071_02543 or hhy:Halhy_2387